Aminobenzoate degradation in Helicobacter labetoulli
Subsystem of 2315333.3 (emmamglass/ProbioticsAndWomensHealth), a genome-scale metabolic model of Helicobacter labetoulli. It holds 4 reactions and 5 genes.
The model file names no subsystems; reactions are grouped by the subsystem or pathway that their identifiers have in BiGG, VMH, KEGG or MetaCyc, so a group may be only a fragment of its pathway.
The model names genes by KEGG entries, such as hcp:HCN_1267. These are probably homologs, not this organism's own genes.

1. Benzoyl phosphate phosphohydrolase (rxn01034_c), EC 3.6.1.7
   Benzoyl phosphate + H2O → Benzoate + Phosphate + H+  (cytosol)
   Genes: hcp:HCN_1267 or pecq:AD017_30410

2. rxn07541 (rxn07541_c), EC 1.7.1.-
   o-Nitrobenzoate + 2 NADPH + 2 H+ ⇌ o-Hydroxylaminobenzoate + H2O + 2 NADP  (cytosol)
   Genes: ag:BAF56676

3. 4-Hydroxybenzoate Carboxy-Lyase (Phenol-Forming) (rxn00921_c), EC 4.1.1.61
   4-Hydroxybenzoate + H+ → Phenol + CO2  (cytosol)
   Genes: hcb:HCBAA847_0947

4. Acylamide aminohydrolase (rxn03869_c), EC 3.5.1.4
   Benzamide + H2O → NH3 + Benzoate  (cytosol)
   Genes: lagg:B0E33_10030

Genes: hcp:HCN_1267, pecq:AD017_30410, ag:BAF56676, hcb:HCBAA847_0947, lagg:B0E33_10030